Organism: Chromochloris zofingiensis
Source: CzofingiensisCyc enzyme list, placed on PMN pathways by enzyme name (computationally predicted pathway/genome database)

Steps:
1. uridine + H2O => D-ribofuranose + uracil (EC 3.2.2.3)
   enzyme: uridine nucleosidase, encoded by Cz12g23290, Cz09g17180
   follows step 3
2. 5-phospho-α-D-ribose 1-diphosphate + uracil => diphosphate + UMP (EC 2.4.2.9)
   enzyme: uracil phosphoribosyltransferase, encoded by Cz08g19120, Cz16g15060, Cz19g04220
3. UMP + H2O => uridine + phosphate (EC 3.1.3.5)
   no enzyme is linked to this step in the database
   follows step 4
4. uridine + GTP => H+ + UMP + GDP (EC 2.7.1.48)
   no enzyme is linked to this step in the database

Genes (5): Cz12g23290, Cz09g17180, Cz08g19120, Cz16g15060, Cz19g04220

Pathway name: pyrimidine salvage pathway

Identifier: PWYQT-4445
Pathway class: Pyrimidine Nucleotide Biosynthesis
Linked pathways: 5-phospho-α-D-ribose 1-diphosphate -> PRPP biosynthesis; UMP -> UMP biosynthesis I

Summary (from the reference record of this pathway):
General background: Pyrimidine nucleotide are essential compounds required in a plethora of metabolic events that ensure normal growth, development and reproduction of plants [PMID 16669783]. As true for the nucleotides fabricated in the superpathway of purine nucleotides de novo biosynthesis I pyrimidines are produced in a energy consuming biosynthetic pathway (see UMP biosynthesis), hence plants have developed ways to recycle nucleosides and components in metabolic low-cost pathways such as in the pyrimidine salvage pathway (this pathway). It appears that a tight correlation exists in plants which connects pyrimidine de novo biosynthesis and salvage pathway in a coordinately regulated manner [PMID 15820655]. When cells are at rest the demand for nucleotides can be generally satisfied by reusing preformed nucleosides and bases through the corresponding salvage pathways. It has also been reported that in time of high requisition such as germination, pollen tube growth, flowering, and seed set the salvage pathway appears to be the preferred source for nucleotide production during the first few hours which only later on switches over to the de novo biosynthesis of pyrimidine nucleotides [PMID 14977572]. About the pathway: Uridine 5'-monophosphate (UMP) is the end product of the de novo biosynthesis. UMP can be recycled via two compounds involved in pyrimidine metabolism, i.e. the base uracil and the nucleoside uridine. Uracil is the only base that can be directly reused whereas pyrimidine nucleosides such as uridine and cytidine are restored to their corresponding nucleotides UMP and CMP, respectively [PMID 5075284]. The only enzyme that has been functionally characterized in the Arabidopsis pathway is the bi-functional uridine kinase/ uracil phosphoribosyltransferase (AtUK/UPRT1). The uridine kinase activity was found in the N-terminal region of the gene whereas the uracil phosphoribosyltransferase activity was located in the C-terminal region. The molecular function of UK, i.e. catalyzing the formation of uridine 5'-monophosphate (UMP) from uridine and adenine 5'-triphosphate (ATP) and UPRT, i.e. catalyzing the formation of UMP from uracil and phosphoribosyl-α-1-pyrophosphate (PRPP), respectively was confirmed in mutants and double mutants of E. coli [PMID 17143579]. It has been shown that certain enzymes involved in salvage pathways e.g. uracil phosphoribosyltransferase (UPRT) exist in small gene families in plants with the isoforms being differentially expressed either in the cytosol or plastids [PMID 15806101] [PMID 14593172]. The two other enzymes of the Arabidopsis pyrimidine salvage pathway, i.e. the pyrimidin specific 5'-nucleotidase (EC 3.1.3.5) and the uridine nucleosidase (EC 3.2.2.3) have not yet been cloned and remain to be characterized.
